MapMan bin: Photosynthesis > photophosphorylation > chlororespiration > NADH dehydrogenase-like (NDH) complex > electron donor-binding subcomplex E
Species: Manihot esculenta
Database: MapMan bin assignment (MapMan store resource 540)
Identifier: 1.1.8.1.5
Parent bin: Photosynthesis > photophosphorylation > chlororespiration > NADH dehydrogenase-like (NDH) complex
Child terms with annotated genes: Photosynthesis > photophosphorylation > chlororespiration > NADH dehydrogenase-like (NDH) complex > electron donor-binding subcomplex E > component NdhS (1); Photosynthesis > photophosphorylation > chlororespiration > NADH dehydrogenase-like (NDH) complex > electron donor-binding subcomplex E > component NdhT (1); Photosynthesis > photophosphorylation > chlororespiration > NADH dehydrogenase-like (NDH) complex > electron donor-binding subcomplex E > component NdhU (1); Photosynthesis > photophosphorylation > chlororespiration > NADH dehydrogenase-like (NDH) complex > electron donor-binding subcomplex E > component NdhV (1)

Photosynthesis > photophosphorylation > chlororespiration > NADH dehydrogenase-like (NDH) complex > electron donor-binding subcomplex E > component NdhS (1):
LOC110609806

Photosynthesis > photophosphorylation > chlororespiration > NADH dehydrogenase-like (NDH) complex > electron donor-binding subcomplex E > component NdhT (1):
- LOC110608453 (NAD(P)H-quinone oxidoreductase subunit T, chloroplastic)

Photosynthesis > photophosphorylation > chlororespiration > NADH dehydrogenase-like (NDH) complex > electron donor-binding subcomplex E > component NdhU (1):
- LOC110603169 (NAD(P)H-quinone oxidoreductase subunit U, chloroplastic)

Photosynthesis > photophosphorylation > chlororespiration > NADH dehydrogenase-like (NDH) complex > electron donor-binding subcomplex E > component NdhV (1):
- LOC110630127 (uncharacterized LOC110630127)
